A KEGG organism pathway
Organism: Frankia alni (Prokaryotes > Bacteria > Actinomycetota > Frankia)
Genes are placed on KEGG's reference pathway by orthology. The organism may not use every step.

## Reaction sequence 1
1) Pyruvate => (S)-2-Acetolactate. (S)-2-Acetolactate + CO2 <=> 2 Pyruvate (R00226, EC 2.2.1.6). Catalysed by acetolactate synthase I/II/III large subunit: ilvI (FRAAL5851); acetolactate synthase I/III small subunit: ilvH (FRAAL5850).
2) (S)-2-Acetolactate <=> 3-Hydroxy-3-methyl-2-oxobutanoic acid (R05071, EC 1.1.1.86). Catalysed by ketol-acid reductoisomerase: ilvC (FRAAL5849).
3) 3-Hydroxy-3-methyl-2-oxobutanoic acid <=> (R)-2,3-Dihydroxy-3-methylbutanoate. (R)-2,3-Dihydroxy-3-methylbutanoate + NADP+ <=> 3-Hydroxy-3-methyl-2-oxobutanoic acid + NADPH + H+ (R04440, EC 1.1.1.86). Catalysed by ketol-acid reductoisomerase: ilvC.
* Alternative to steps 2-3: (S)-2-Acetolactate => (R)-2,3-Dihydroxy-3-methylbutanoate. (R)-2,3-Dihydroxy-3-methylbutanoate + NADP+ <=> (S)-2-Acetolactate + NADPH + H+ (R04439, EC 1.1.1.86). Catalysed by ketol-acid reductoisomerase: ilvC.
4) (R)-2,3-Dihydroxy-3-methylbutanoate => 3-Methyl-2-oxobutanoic acid. (R)-2,3-Dihydroxy-3-methylbutanoate <=> 3-Methyl-2-oxobutanoic acid + H2O (R04441, EC 4.2.1.9). Catalysed by dihydroxy-acid dehydratase: ilvD (FRAAL6844).
5) 3-Methyl-2-oxobutanoic acid => L-Valine. L-Valine + 2-Oxoglutarate <=> 3-Methyl-2-oxobutanoic acid + L-Glutamate (R01214, EC 2.6.1.42). Catalysed by branched-chain amino acid aminotransferase: FRAAL4661, ilvE (FRAAL5842).
6) New starting compound: 2-Oxobutanoate => (S)-2-Aceto-2-hydroxybutanoate. Pyruvate + 2-Oxobutanoate <=> (S)-2-Aceto-2-hydroxybutanoate + CO2 (R08648, EC 2.2.1.6). Catalysed by acetolactate synthase I/II/III large subunit: ilvI; acetolactate synthase I/III small subunit: ilvH.
7) (S)-2-Aceto-2-hydroxybutanoate <=> (R)-3-Hydroxy-3-methyl-2-oxopentanoate (R05069, EC 1.1.1.86). Catalysed by ketol-acid reductoisomerase: ilvC.
8) (R)-3-Hydroxy-3-methyl-2-oxopentanoate <=> (R)-2,3-Dihydroxy-3-methylpentanoate. (R)-2,3-Dihydroxy-3-methylpentanoate + NADP+ <=> (R)-3-Hydroxy-3-methyl-2-oxopentanoate + NADPH + H+ (R05068, EC 1.1.1.86). Catalysed by ketol-acid reductoisomerase: ilvC.
9) (R)-2,3-Dihydroxy-3-methylpentanoate => (S)-3-Methyl-2-oxopentanoic acid. (R)-2,3-Dihydroxy-3-methylpentanoate <=> (S)-3-Methyl-2-oxopentanoic acid + H2O (R05070, EC 4.2.1.9). Catalysed by dihydroxy-acid dehydratase: ilvD.
10) (S)-3-Methyl-2-oxopentanoic acid => L-Isoleucine. L-Isoleucine + 2-Oxoglutarate <=> (S)-3-Methyl-2-oxopentanoic acid + L-Glutamate (R02199, EC 2.6.1.42). Catalysed by branched-chain amino acid aminotransferase: FRAAL4661, ilvE.

## Reaction sequence 2
1) 3-Methyl-2-oxobutanoic acid + Acetyl-CoA => alpha-Isopropylmalate. alpha-Isopropylmalate + CoA <=> Acetyl-CoA + 3-Methyl-2-oxobutanoic acid + H2O (R01213, EC 2.3.3.13). Catalysed by 2-isopropylmalate synthase: leuA2 (FRAAL5838), leuA (FRAAL5846).
2) alpha-Isopropylmalate <=> (2R,3S)-3-Isopropylmalate. alpha-Isopropylmalate <=> 2-Isopropylmaleate + H2O (R03968, EC 4.2.1.33). Catalysed by 3-isopropylmalate/(R)-2-methylmalate dehydratase large subunit: leuC (FRAAL5829); 3-isopropylmalate/(R)-2-methylmalate dehydratase small subunit: leuD (FRAAL5828). Then: (2R,3S)-3-Isopropylmalate <=> 2-Isopropylmaleate + H2O (R04001, EC 4.2.1.33). Catalysed by 3-isopropylmalate/(R)-2-methylmalate dehydratase large subunit: leuC; 3-isopropylmalate/(R)-2-methylmalate dehydratase small subunit: leuD.
3) (2R,3S)-3-Isopropylmalate => 4-Methyl-2-oxopentanoate. (2R,3S)-3-Isopropylmalate + NAD+ <=> (2S)-2-Isopropyl-3-oxosuccinate + NADH + H+ (R04426, EC 1.1.1.85). Catalysed by 3-isopropylmalate dehydrogenase: leuB (FRAAL5843). Then: 4-Methyl-2-oxopentanoate + CO2 <=> (2S)-2-Isopropyl-3-oxosuccinate (R01652). Non-enzymatic.

## Reaction sequence 3 (genes listed for only part of it)
1) Pyruvate => (R)-2-Methylmalate. Reaction R07399. No gene is listed for this step.
2) (R)-2-Methylmalate => 2-Methylmaleate. (R)-2-Methylmalate <=> 2-Methylmaleate + H2O (R03896, EC 4.2.1.35). Catalysed by 3-isopropylmalate/(R)-2-methylmalate dehydratase large subunit: leuC; 3-isopropylmalate/(R)-2-methylmalate dehydratase small subunit: leuD.
3) 2-Methylmaleate => D-erythro-3-Methylmalate. 2-Methylmaleate + H2O <=> D-erythro-3-Methylmalate (R03898, EC 4.2.1.35). Catalysed by 3-isopropylmalate/(R)-2-methylmalate dehydratase large subunit: leuC; 3-isopropylmalate/(R)-2-methylmalate dehydratase small subunit: leuD.
4) D-erythro-3-Methylmalate => 2-Oxobutanoate. 2-Oxobutanoate + CO2 + NADH + H+ <=> D-erythro-3-Methylmalate + NAD+ (R00994, EC 1.1.1.85). Catalysed by 3-isopropylmalate dehydrogenase: leuB.

## Further reactions
* L-Threonine => 2-Oxobutanoate. L-Threonine <=> 2-Oxobutanoate + Ammonia (R00996, EC 4.3.1.19). Catalysed by threonine dehydratase: FRAAL1151, FRAAL3883.
* 3-Methyl-2-oxobutanoic acid <=> L-Valine. L-Valine + Pyruvate <=> 3-Methyl-2-oxobutanoic acid + L-Alanine (R01215, EC 2.6.1.66). Catalysed by alanine-synthesizing transaminase: FRAAL0078.
* L-Leucine <=> 4-Methyl-2-oxopentanoate. L-Leucine + 2-Oxoglutarate <=> 4-Methyl-2-oxopentanoate + L-Glutamate (R01090, EC 2.6.1.42). Catalysed by branched-chain amino acid aminotransferase: FRAAL4661, ilvE.

This pathway is Valine, leucine and isoleucine biosynthesis - Frankia alni.
KEGG pathway fal00290
Class: Metabolism > Amino acid metabolism

## Modules complete in this genome
* Valine/isoleucine biosynthesis, pyruvate => valine / 2-oxobutanoate => isoleucine (M00019)
* Isoleucine biosynthesis, threonine => 2-oxobutanoate => isoleucine (M00570)
* Leucine biosynthesis, 2-oxoisovalerate => 2-oxoisocaproate (M00432)
